Protoheme biosynthesis in Komagataeibacter europaeus

Class: Porphyrin-containing compound metabolism. Proteins placed by automatic annotation (unreviewed entries).

Sub-pathway: protoheme from protoporphyrin-IX
Step 1 of 1: protoporphyrin ferrochelatase (EC 4.98.1.1); coproporphyrin ferrochelatase (EC 4.99.1.9). Genes: hemH (KOEU_08300, A0A0M0EKW0)
  heme b + 2 H(+) = protoporphyrin IX + Fe(2+) [RHEA:22584]
  Fe-coproporphyrin III + 2 H(+) = coproporphyrin III + Fe(2+) [RHEA:49572]
